pentose phosphate pathway (non-oxidative branch) II in Pylaiella littoralis
Subsystem of phaeogem Pylaiella littoralis, a genome-scale metabolic model of Pylaiella littoralis. It holds 6 reactions and 21 genes.

reaction | equation | compartment | EC | gene rule | PMID
RXN-21730 | D-sedoheptulose 7-phosphate + diphosphate ⇌ D-sedoheptulose 1,7-bisphosphate + phosphate + H+ | cytosol | - | P_littoralis_Contig406_58_2 | -
SEDOBISALDOL-RXN: Sedoheptulose 1,7-bisphosphate D-glyceraldehyde-3-phosphate-lyase | D-sedoheptulose 1,7-bisphosphate ⇌ glycerone phosphate + D-erythrose 4-phosphate | cytosol | - | (P_littoralis_Contig449_11_2) or (P_littoralis_Contig87_170_2) or (P_littoralis_Contig1_283_1) or (P_littoralis_Contig391_48_1 and P_littoralis_Contig391_10_3) or (P_littoralis_Contig85_112_2) or (P_littoralis_Contig301_7_1) or (P_littoralis_Contig44_64_5) or (P_littoralis_Contig44_64_4) or (P_littoralis_Contig391_48_1) or (P_littoralis_Contig52_3_1) or (P_littoralis_Contig100_25_3) | -
2TRANSKETO-RXN: D-Fructose 6-phosphate:D-glyceraldehyde-3-phosphate glycolaldehyde transferase | D-erythrose 4-phosphate + D-xylulose 5-phosphate ⇌ β-D-fructofuranose 6-phosphate + D-glyceraldehyde 3-phosphate | cytosol | - | (P_littoralis_Contig642_35_1) or (P_littoralis_Contig10_191_1) or (P_littoralis_Contig297_62_2) or (P_littoralis_Contig810_8_2) | -
1TRANSKETO-RXN: Sedoheptulose-7-phosphate:D-glyceraldehyde-3-phosphate | D-sedoheptulose 7-phosphate + D-glyceraldehyde 3-phosphate ⇌ D-ribose 5-phosphate + D-xylulose 5-phosphate | cytosol | - | (P_littoralis_Contig10_191_1) or (P_littoralis_Contig642_35_1) or (P_littoralis_Contig297_62_2) or (P_littoralis_Contig810_8_2) | -
RIB5PISOM-RXN: D-Ribose-5-phosphate ketol-isomerase | D-ribose 5-phosphate ⇌ D-ribulose 5-phosphate | cytosol | - | (P_littoralis_Contig126_53_1) or (P_littoralis_Contig9_69_2) or (P_littoralis_Contig194_61_1) | -
RIBULP3EPIM-RXN: D-Ribulose-5-phosphate 3-epimerase | D-ribulose 5-phosphate ⇌ D-xylulose 5-phosphate | cytosol | - | (P_littoralis_Contig8_149_1) or (P_littoralis_Contig103_28_3) | -